# Rrp1b
Organism: Mus musculus (translated from human by orthology)
Identifier: Q91YK2
Protein name: Ribosomal RNA processing protein 1 homolog B

Regulation collected from pathway and interaction resources:
Myc (Myc proto-oncogene protein) activates Rrp1b [SPIKE; PMID 17093053]
E2f1 (Transcription factor E2F1) induces transcription of Rrp1b [ENCODE-proximal, PAZAR, TFactS, TRRUST, DoRothEA confidence A; PMID 20040599]
Binding partners, no direction known: Lsm1 [HPRD, SPIKE; PMID 15231747, 17145710]; Ppp1ca [HINT, IntAct; PMID 10637318, 19389623, 20926688, 29764992, 36450254]; Ppp1cc [HINT, IntAct, Lit-BM-17; PMID 20926688, 23080069, 24366813, 28330616, 33961781, 26186194]; Rpl5 [HINT, IntAct; PMID 20926688, 35271311]; Srsf1 [HINT, IntAct; PMID 20926688, 23604122]